MapMan bin: Cell cycle organisation > organellar DNA replication > DNA recombination
Species: Trifolium pratense
Database: MapMan bin assignment (PLAZA 5.0)
Identifier: 13.5.7
Parent bin: Cell cycle organisation > organellar DNA replication
Child terms with annotated genes: Cell cycle organisation > organellar DNA replication > DNA recombination > recombination mediator (Whirly) (3); Cell cycle organisation > organellar DNA replication > DNA recombination > recombination mediator (RAD52) (2); Cell cycle organisation > organellar DNA replication > DNA recombination > Holliday junction resolvase (MOC1) (1)

Cell cycle organisation > organellar DNA replication > DNA recombination > recombination mediator (Whirly) (3):
- TPR.G13775
- TPR.G6945
- TPR.G33277

Cell cycle organisation > organellar DNA replication > DNA recombination > recombination mediator (RAD52) (2):
TPR.G25997, TPR.G25234

Cell cycle organisation > organellar DNA replication > DNA recombination > Holliday junction resolvase (MOC1) (1):
TPR.G11887
